Protein biosynthesis > organelle machinery > mitochondrial ribosome > small ribosomal subunit proteome > component mtRPS4
Lupinus albus, MapMan bin assignment (PLAZA 5.0)

Identifier: 17.7.1.2.3
Parent bin: Protein biosynthesis > organelle machinery > mitochondrial ribosome > small ribosomal subunit proteome

Genes assigned to this bin (2):
- Lalb_Chr00c24g0406771
- Lalb_Chr22g0353801
